Solute transport > carrier-mediated transport > CDF superfamily > CDF family > manganese cation transporter (Mn-CDF)
Lotus japonicus, MapMan bin assignment (MapMan store resource 543)

Identifier: 24.2.9.2.2
Parent bin: Solute transport > carrier-mediated transport > CDF superfamily > CDF family

Genes assigned to this bin (7):
lotjagi1g1v0104000, lotjagi1g1v0263800, lotjagi1g1v0264300, lotjagi1g1v0533400, lotjagi3g1v0133500, lotjagi6g1v0045600, lotjagi6g1v0197000
